Pathway: Pentose and glucuronate interconversions - Bombella sp. ESL0368
KEGG pathway bob00040
Organism: Bombella sp. ESL0368 (Prokaryotes > Bacteria > Alphaproteobacteria > Bombella)
Genes are placed on KEGG's reference pathway by orthology. The organism may not use every step.
Class: Metabolism > Carbohydrate metabolism

Reactions:
- UDP-glucose <=> UDP-glucuronate. UDP-glucose + H2O + 2 NAD+ <=> UDP-glucuronate + 2 NADH + 2 H+ (R00286, EC 1.1.1.22). Catalysed by UDPglucose 6-dehydrogenase: GN304_08405.
- D-Glucose 1-phosphate => UDP-glucose. UTP + D-Glucose 1-phosphate <=> Diphosphate + UDP-glucose (R00289, EC 2.7.7.9). Catalysed by UTP--glucose-1-phosphate uridylyltransferase: galU (GN304_05270).
- D-Xylonolactone <=> D-Xylonate. D-Xylonolactone + H2O <=> D-Xylonate (R02427, EC 3.1.1.110). Catalysed by xylono-1,5-lactonase: GN304_03130.
- D-Ribulose 5-phosphate <=> D-Xylulose 5-phosphate (R01529, EC 5.1.3.1). Catalysed by ribulose-phosphate 3-epimerase: rpe (GN304_00535).
